Chromatin organisation > post-translational histone modification > PRC1 bifunctional histone ubiquitination and methylation reader complex > core components > LHP1-regulatory component ELP1
Actinidia chinensis, MapMan bin assignment (PLAZA 5.0)

Identifier: 12.3.6.1.5
Parent bin: Chromatin organisation > post-translational histone modification > PRC1 bifunctional histone ubiquitination and methylation reader complex > core components

Genes assigned to this bin (2):
- Actinidia04785
- Actinidia24269
